MapMan bin: Protein translocation > chloroplast > inner envelope TIC translocation system > TIC-20 complex > component Tic56
Species: Arabidopsis thaliana
Database: MapMan bin assignment (PLAZA 5.0)
Identifier: 23.1.3.1.4
Parent bin: Protein translocation > chloroplast > inner envelope TIC translocation system > TIC-20 complex

Genes assigned to this bin (1):
- AT5G01590 (histone-lysine N-methyltransferase ATXR3-like protein)
